Translation factors in Chelatococcus CO-6

Genome GCF_001271345.1 (Alphaproteobacteria); 11 of 21 orthologous groups present.

- TufA, Translation elongation factor EF-Tu, a GTPase (COG0050): AL346_RS00570 (WP_053193117.1, 396 aa)
- Pth, Peptidyl-tRNA hydrolase (COG0193; EC 3.1.1.29): AL346_RS02545 (WP_053193218.1, 204 aa)
- PrfA, Protein chain release factor RF1 (COG0216): AL346_RS09630 (WP_085952957.1, 359 aa)
- Efp, Translation elongation factor P (EF-P)/translation initiation factor 5A (eIF-5A) (COG0231): AL346_RS05690 (WP_019400212.1, 188 aa)
- Tsf, Translation elongation factor EF-Ts (COG0264): AL346_RS17715 (WP_026015396.1, 305 aa)
- InfC, Translation initiation factor IF-3 (COG0290): AL346_RS06480 (WP_019403886.1, 173 aa)
- InfA, Translation initiation factor IF-1 (COG0361): AL346_RS00700 (WP_019403232.1, 92 aa), AL346_RS14550 (WP_026014757.1, 72 aa)
- FusA, Translation elongation factor EF-G, a GTPase (COG0480): AL346_RS00575 (WP_019400021.1, 691 aa), AL346_RS02250 (WP_026014811.1, 684 aa)
- InfB, Translation initiation factor IF-2, a GTPase (COG0532): AL346_RS05865 (WP_053193398.1, 890 aa)
- PrfB, Protein chain release factor PrfB (COG1186): AL346_RS18675 (WP_096335495.1, 375 aa), AL346_RS20110 (WP_019402398.1, 140 aa)
- PrfC, Peptide chain release factor RF-3 (COG4108): AL346_RS07225 (WP_019400786.1, 532 aa)
Not found in this genome: SUI1 (COG0023), SUI2 (COG1093), GCD2 (COG1184), eRF1 (COG1503), GCD7 (COG1601), TIF6 (COG1976), EFB1 (COG2092), SelB (COG3276), TEF1 (COG5256), GCD11 (COG5257)
